Clusters of the STRING functional association network
Organism: Clostridium tetani E88
Each line gives the genes, then the name.

CTC_RS09970, CTC_RS09980, rlmD, CTC_RS09990, rnz, CTC_RS11305, brnQ -> Mixed, incl. (Uracil-5)-methyltransferase family, and 3-tRNA processing endoribonuclease activity
gyrA, gyrB, recF, dnaN, dnaA, dinB, sbcD, sbcC, addB, CTC_RS03455, addA, CTC_RS04950, recA, lexA, recJ, CTC_RS09145, CTC_RS09150, CTC_RS09450, recQ, polA, ligA, pcrA, CTC_RS12650 -> DNA conformation change, and DNA replication
gyrA, gyrB, recF, dnaN, dnaA, dinB, sbcD, sbcC, addB, addA, recA, lexA, recJ, CTC_RS09145, CTC_RS09150, CTC_RS09450, recQ, polA -> DNA replication, and DNA topological change
CTC_RS00655, CTC_RS00670, CTC_RS01970, CTC_RS01975, CTC_RS01980, CTC_RS01985, CTC_RS01990, CTC_RS01995, CTC_RS02000, phoP, phoR, CTC_RS02320, mnmM, CTC_RS14405, CTC_RS02990, CTC_RS02995, CTC_RS03000, spaF, spaE, spaG, spaR, spaK, CTC_RS03560, CTC_RS03565, CTC_RS04235, CTC_RS04240, CTC_RS04365, CTC_RS04370, CTC_RS05745, phoR-2, vanZ-2, CTC_RS07300, CTC_RS07305, resE, CTC_RS07315, tlpA-3, napH, CTC_RS07700, CTC_RS07705, CTC_RS09290, CTC_RS09295, bcrA-2, CTC_RS09305, CTC_RS09310, CTC_RS09320, resE-2, CTC_RS09385, CTC_RS09390, CTC_RS09395, CTC_RS09790, CTC_RS09795, CTC_RS09850, CTC_RS09855, resE-3, CTC_RS09865, CTC_01921, CTC_RS10025, phoR-3, phoP-2, CTC_01954 -> Phosphorelay signal transduction system, and MacB, ATP-binding domain
dinB, sbcD, sbcC, addB, addA, recA, lexA, recJ, CTC_RS09450, recQ, polA -> Exonuclease, and SOS response
CTC_RS00655, CTC_RS00670, phoP, phoR, CTC_RS02990, CTC_RS02995, CTC_RS03000, spaF, spaE, spaG, spaR, spaK, CTC_RS03560, CTC_RS03565, CTC_RS04235, CTC_RS04240, CTC_RS04365, CTC_RS04370, CTC_RS05745, phoR-2, vanZ-2, CTC_RS07300, CTC_RS07305, resE, CTC_RS07315, tlpA-3, napH, CTC_RS07700, CTC_RS07705, CTC_RS09290, CTC_RS09295, bcrA-2, CTC_RS09305, CTC_RS09310, CTC_RS09320, resE-2, CTC_RS09385, CTC_RS09390, CTC_RS09395, CTC_RS09790, CTC_RS09795, CTC_RS09850, CTC_RS09855, resE-3, CTC_RS09865, CTC_01921, CTC_RS10025, phoR-3, phoP-2, CTC_01954 -> Phosphorelay signal transduction system, and MacB-like periplasmic core domain
CTC_RS00655, CTC_RS00670, phoP, phoR, CTC_RS02990, CTC_RS02995, CTC_RS03000, spaF, spaE, spaG, spaR, spaK, CTC_RS03560, CTC_RS03565, CTC_RS04235, CTC_RS04240, CTC_RS04365, CTC_RS04370, CTC_RS05745, phoR-2, vanZ-2, CTC_RS07300, CTC_RS07305, resE, CTC_RS07315, tlpA-3, napH, CTC_RS07700, CTC_RS07705, resE-2, CTC_RS09385, CTC_RS09390, CTC_RS09395, CTC_RS09790, CTC_RS09795, CTC_RS09850, CTC_RS09855, resE-3, CTC_RS09865, CTC_01921, CTC_RS10025, phoR-3, phoP-2, CTC_01954 -> Phosphorelay signal transduction system, and MacB-like periplasmic core domain
CTC_RS00655, CTC_RS00670, phoP, phoR, CTC_RS02990, CTC_RS02995, CTC_RS03000, CTC_RS03560, CTC_RS03565, CTC_RS04235, CTC_RS04240, CTC_RS04365, CTC_RS04370, CTC_RS05745, phoR-2, tlpA-3, napH, CTC_RS07700, CTC_RS07705, CTC_RS09790, CTC_RS09795, CTC_RS10025, phoR-3, phoP-2, CTC_01954 -> Two-component regulatory system, and Signal transduction histidine kinase, dimerisation/phosphoacceptor domain
CTC_RS00655, CTC_RS00670, phoP, phoR, CTC_RS02990, CTC_RS02995, CTC_RS03000, CTC_RS03560, CTC_RS03565, CTC_RS04235, CTC_RS04240, CTC_RS04365, CTC_RS04370, CTC_RS05745, phoR-2, CTC_RS09790, CTC_RS09795 -> Signal transduction histidine kinase, dimerisation/phosphoacceptor domain, and OmpR/PhoB-type DNA-binding domain
CTC_RS00655, CTC_RS00670, phoP, phoR, CTC_RS03560, CTC_RS03565, CTC_RS04235, CTC_RS04240, CTC_RS04365, CTC_RS04370, CTC_RS05745, phoR-2 -> Signal transduction histidine kinase, dimerisation/phosphoacceptor domain, and OmpR/PhoB-type DNA-binding domain
phoP, phoR, CTC_RS03560, CTC_RS04235, CTC_RS04240, CTC_RS05745, phoR-2 -> Signal transduction histidine kinase, dimerisation/phosphoacceptor domain, and Signal transduction response regulator, C-terminal effector
sbcD, sbcC, CTC_RS09450, recQ, polA -> Mixed, incl. AAA domain, and PIN-like domain superfamily
spaF, spaE, spaG, spaR, spaK, vanZ-2, CTC_RS07300, CTC_RS07305, resE, CTC_RS07315, resE-2, CTC_RS09385, CTC_RS09390, CTC_RS09395, CTC_RS09850, CTC_RS09855, resE-3, CTC_RS09865, CTC_01921 -> Mixed, incl. MacB-like periplasmic core domain, and MacB, ATP-binding domain
vanZ-2, CTC_RS07300, CTC_RS07305, resE, CTC_RS07315, resE-2, CTC_RS09385, CTC_RS09390, CTC_RS09395, CTC_RS09850, CTC_RS09855, resE-3, CTC_RS09865, CTC_01921 -> Mixed, incl. MacB-like periplasmic core domain, and MacB, ATP-binding domain
CTC_RS09850, CTC_RS09855, resE-3, CTC_RS09865, CTC_01921 -> Mixed, incl. MacB-like periplasmic core domain, and ABC transporter, lipoprotein release, LolD-like
vanZ-2, CTC_RS07300, CTC_RS07305, resE, CTC_RS07315 -> Mixed, incl. VanZ-like, and MacB-like periplasmic core domain
spaF, spaE, spaG, spaR, spaK -> Mixed, incl. Signal transduction histidine kinase/phosphatase, lantibiotic regulatory protein MprB, and ABC-2 family transporter protein
CTC_RS09290, CTC_RS09295, bcrA-2, CTC_RS09305, CTC_RS09310, CTC_RS09320 -> Mixed, incl. Methionine synthase activity, and Peptidase family S41
CTC_RS01980, CTC_RS01985, CTC_RS01990, CTC_RS01995, CTC_RS02000 -> Mixed, incl. MacB, ATP-binding domain, and FtsX-like permease family
CTC_RS11105, hexA-2, CTC_RS11115, CTC_RS11120, CTC_RS11125 -> Mixed, incl. RNA-DNA hybrid ribonuclease activity, and DNA-binding domain of DNA mismatch repair MUTS family
CTC_RS03980, CTC_RS15185, CTC_RS03990, CTC_RS03995, CTC_RS04000, gntR, CTC_RS04010, CTC_RS04015, CTC_RS04020, CTC_00808, CTC_RS09705, CTC_RS09710, gntR-5, pdxR, CTC_02221, CTC_RS11425 -> Mixed, incl. ABC-2 membrane transporter-like, and Helix_turn_helix gluconate operon transcriptional repressor
CTC_RS03980, CTC_RS15185, CTC_RS03990, CTC_RS03995, CTC_RS04000, gntR, CTC_RS04010, CTC_RS04015, CTC_RS04020, CTC_00808 -> Mixed, incl. ABC-2 membrane transporter-like, and Vancomycin resistance
CTC_RS15185, CTC_RS03990, CTC_RS03995, CTC_RS04000, gntR -> ABC-2 membrane transporter-like, and Helix_turn_helix gluconate operon transcriptional repressor
CTC_RS09705, CTC_RS09710, gntR-5, pdxR, CTC_02221, CTC_RS11425 -> Mixed, incl. Helix_turn_helix gluconate operon transcriptional repressor, and Nucleotidyltransferase domain
CTC_RS02435, CTC_RS02440, CTC_RS02445, CTC_RS02450, CTC_RS02455, CTC_RS02460, CTC_RS02465, CTC_RS02470, CTC_RS02475, CTC_RS02480, CTC_RS02485, CTC_RS02490, CTC_RS02495 -> Mixed, incl. Listeria monocytogenes entry into host cells, and Outer membrane efflux protein
CTC_RS02445, CTC_RS02450, CTC_RS02455, CTC_RS02460, CTC_RS02465, CTC_RS02470 -> Mixed, incl. Outer membrane efflux protein, and MacB-like periplasmic core domain
CTC_RS00660, CTC_RS00665, CTC_RS14085, CTC_RS02200, padR, CTC_RS03150, CTC_RS03155, CTC_RS04245, CTC_RS04250, CTC_RS15225, CTC_RS07100, CTC_RS07105, CTC_RS07235, CTC_01407, CTC_RS07245, CTC_RS07250, CTC_RS07255, vanZ, CTC_RS07265, CTC_RS07270, CTC_RS07380, CTC_RS08715, CTC_RS08720, CTC_RS08725, gntR-4, CTC_RS08735, CTC_RS08740, gntR-6, CTC_RS10185, CTC_RS10190, CTC_RS10195, CTC_RS10200, CTC_01989, CTC_RS10210 -> Mixed, incl. ABC transporter-like, ATP-binding domain, and DNA integration
CTC_RS14085, CTC_RS02200, CTC_RS03150, CTC_RS03155, CTC_RS04245, CTC_RS04250, CTC_RS15225, CTC_RS07100, CTC_RS07105, CTC_RS07235, CTC_01407, CTC_RS07245, CTC_RS07250, CTC_RS07255, vanZ, CTC_RS07265, CTC_RS07270, CTC_RS07380 -> Mostly uncharacterized, incl. Type 1 protein exporter, and Peptidase S1C
CTC_RS03150, CTC_RS03155, CTC_RS07100, CTC_RS07105, CTC_RS07235, CTC_01407, CTC_RS07245, CTC_RS07250, CTC_RS07255, vanZ, CTC_RS07265, CTC_RS07270, CTC_RS07380 -> Mixed, incl. Type 1 protein exporter, and Armadillo-type fold
CTC_RS07235, CTC_01407, CTC_RS07245, CTC_RS07250, CTC_RS07255 -> Type 1 protein exporter, and HTH domain AraC-type, conserved site
CTC_RS03150, CTC_RS03155, CTC_RS07100, CTC_RS07105, CTC_RS07380 -> Mixed, incl. Rad50/SbcC-type AAA domain, and Protein repair
gyrA, gyrB, recF, dnaN, dnaA -> DNA topoisomerase, type IIA-like domain superfamily, and AAA domain
CTC_RS14085, CTC_RS02200, CTC_RS04245, CTC_RS04250, CTC_RS15225 -> Mixed, incl. Peptidase S1C, and Purine nucleobase transport
CTC_RS00660, CTC_RS00665, padR, CTC_RS08715, CTC_RS08720, CTC_RS08725, gntR-4, CTC_RS08735, CTC_RS08740, gntR-6, CTC_RS10185, CTC_RS10190, CTC_RS10195, CTC_RS10200, CTC_01989, CTC_RS10210 -> Mostly uncharacterized, incl. Transcription regulator HTH, GntR, and Folic acid binding
CTC_RS00660, CTC_RS00665, padR, gntR-6, CTC_RS10185, CTC_RS10190, CTC_RS10195, CTC_RS10200, CTC_01989, CTC_RS10210 -> Mixed, incl. DDE transposase retroviral integrase sub-family, and Transcription regulator PadR, N-terminal
gntR-6, CTC_RS10185, CTC_RS10190, CTC_RS10195, CTC_RS10200 -> Mixed, incl. ABC-2 family transporter protein, and Helix_turn_helix gluconate operon transcriptional repressor
CTC_RS08715, CTC_RS08720, CTC_RS08725, gntR-4, CTC_RS08735 -> Mixed, incl. Transcription regulator HTH, GntR, and ABC transporter-like, conserved site
CTC_RS03010, CTC_RS03185, CTC_RS03205, rpoD, merR, cas6, cas8a1, cas7i, cas5, CTC_RS05830, cas4, cas1, CTC_RS05850, CTC_RS05855, CTC_RS05860, tipA, CTC_RS06720, CTC_RS14245, CTC_RS06930, bcrA, CTC_RS06975, CTC_RS06995, CTC_RS07155, CTC_RS07335, CTC_RS07410, CTC_RS07440, CTC_RS07445, cas1-2, CTC_RS07600, cas5b, CTC_RS07610, cas8b, CTC_RS07635, CTC_RS09475, CTC_RS09535, CTC_RS09540, sinR, CTC_RS09560, CTC_RS09735, CTC_RS09745, marR-2, CTC_RS09880, CTC_RS09885, CTC_RS15235, CTC_RS09895, CTC_RS10280, CTC_RS14330, CTC_RS10295, CTC_RS10300, CTC_RS10305, rpoD-2, dnaG, CTC_RS10320, CTC_RS10325, CTC_RS11140 -> Mixed, incl. Response to virus, and Bacterial transcription activator, effector binding domain
cas6, cas8a1, cas7i, cas5, CTC_RS05830, cas4, cas1, CTC_RS05850, CTC_RS05855, CTC_RS05860, CTC_RS06720, CTC_RS14245, CTC_RS06930, bcrA, CTC_RS06975, CTC_RS07335, CTC_RS07440, CTC_RS07445, cas1-2, CTC_RS07600, cas5b, CTC_RS07610, cas8b, CTC_RS07635, sinR, CTC_RS09560, CTC_RS09735, CTC_RS09745, marR-2, CTC_RS10280 -> Mixed, incl. Response to virus, and Domain of Unknown Function (DUF1259)
CTC_RS05850, CTC_RS05855, CTC_RS05860, CTC_RS06720, CTC_RS14245, CTC_RS06930, bcrA, CTC_RS06975, CTC_RS07335, CTC_RS07440, CTC_RS07445, CTC_RS07635, sinR, CTC_RS09560, CTC_RS09735, CTC_RS09745, marR-2, CTC_RS10280 -> Mixed, incl. Domain of Unknown Function (DUF1259), and Helix-turn-helix XRE-family like proteins
